Ppil4
Organism: Mus musculus (translated from human by orthology)
Identifier: Q9CXG3
Protein name: Peptidyl-prolyl cis-trans isomerase-like 4

Regulation collected from pathway and interaction resources:
- Ar (Androgen receptor) regulates transcription of Ppil4 [HTRIdb; PMID 20610535]
- Foxp3 (Forkhead box protein P3) regulates transcription of Ppil4 [HTRIdb; PMID 20554955]
- Binding partners, no direction known: Smad5 [HPRD, SPIKE; PMID 15231748, 16189514]